Organism: Pyrobaculum arsenaticum. Proteins placed by automatic annotation (unreviewed entries).

Member: tRNA-guanine(15) transglycosylase (EC 2.4.2.48). Genes: tgtA (HC235_06745, A0A7L4PCR1)
  guanosine(15) in tRNA + 7-cyano-7-carbaguanine = 7-cyano-7-carbaguanosine(15) in tRNA + guanine [RHEA:43164]

Pathway: archaeosine-tRNA biosynthesis (trna modification) in Pyrobaculum arsenaticum.
